Glutathione metabolism in Agromyces bracchium

Class: Sulfur metabolism. Proteins placed by automatic annotation (unreviewed entries).

Member: gamma-glutamyltransferase (EC 2.3.2.2); glutathione gamma-glutamate hydrolase (EC 3.4.19.13). Genes: ggt (GJ743_18945, A0A6I3MB74)
  an N-terminal (5-L-glutamyl)-[peptide] + an alpha-amino acid = 5-L-glutamyl amino acid + an N-terminal L-alpha-aminoacyl-[peptide] [RHEA:23904]
  an S-substituted glutathione + H2O = an S-substituted L-cysteinylglycine + L-glutamate [RHEA:59468]
  glutathione + H2O = L-cysteinylglycine + L-glutamate [RHEA:28807]
